One subsystem of EMBL GEMs Castellaniella caeni NBRC 101664, a genome-scale metabolic model of Castellaniella caeni NBRC 101664: 3 reactions and 2 genes.
The model file names no subsystems; reactions are grouped by the subsystem or pathway that their identifiers have in BiGG, VMH, KEGG or MetaCyc, so a group may be only a fragment of its pathway.

1. L-2,3,4,5-tetrahydrodipicolinate N2-acetyltransferase, EC 2.3.1.89
   Acetyl-CoA + H2O + 2,3,4,5-Tetrahydrodipicolinate -> CoA + N-Acetyl-L-2-amino-6-oxopimelate  (cytosol)
   Genes: WP_084386817.1

2. E N-acetyl-L,L-diaminopimelate aminotransferase, EC 2.6.1.-
   L-Glutamate + N-Acetyl-L-2-amino-6-oxopimelate <-> 2-Oxoglutarate + N6-Acetyl-LL-2,6-diaminoheptanedioate  (cytosol)
   Genes: WP_066456120.1

3. N-acetyl-L,L-diaminopimelate deacetylase, EC 3.5.1.47
   H2O + N6-Acetyl-LL-2,6-diaminoheptanedioate <-> LL-2,6-Diaminoheptanedioate + Acetate  (cytosol)

Subsystem: Lysine biosynthesis